# Drug metabolism - cytochrome P450 - Zonotrichia albicollis (white-throated sparrow)
KEGG pathway zab00982
Organism: Zonotrichia albicollis (white-throated sparrow) (Eukaryotes > Animals > Birds > Passeriformes)
Genes are placed on KEGG's reference pathway by orthology. The organism may not use every step.
Class: Metabolism > Xenobiotics biodegradation and metabolism

[Reactions]
* Morphine (BAN) => Morphine-3-glucuronide. Morphine + UDP-glucuronate <=> Morphine-3-glucuronide + UDP (R08262, EC 2.4.1.17). Catalysed by glucuronosyltransferase: 102061482, 102073677, 102073846, 102074020, 102074190, 102063269.
* Morphine (BAN) => Morphine-6-glucuronide. Morphine + UDP-glucuronate <=> Morphine-6-glucuronide + UDP (R08263, EC 2.4.1.17). Catalysed by glucuronosyltransferase: 102061482, 102073677, 102073846, 102074020, 102074190, 102063269.
* Codeine (USP) => Codeine-6-glucuronide. UDP-glucuronate + Codeine <=> UDP + Codeine-6-glucuronide (R08261, EC 2.4.1.17). Catalysed by glucuronosyltransferase: 102061482, 102073677, 102073846, 102074020, 102074190, 102063269.
* Tamoxifen (INN) => Tamoxifen N-oxide. Tamoxifen + Oxygen + NADPH + H+ <=> Tamoxifen N-oxide + NADP+ + H2O (R08266, EC 1.14.13.8). Catalysed by dimethylaniline monooxygenase (N-oxide forming) / hypotaurine monooxygenase: 102061341, FMO5 (102072223), FMO1 (102061165).
* Aldophosphamide => 4-Glutathionyl cyclophosphamide. Aldophosphamide + Glutathione <=> 4-Glutathionyl cyclophosphamide + H2O (R08280, EC 2.5.1.18). Catalysed by glutathione S-transferase: 102070292, 102074120, 102063096, 106629973, GSTO1 (102067301), MGST3 (102074674), MGST1 (102066943), 102069077, 102062802, 102066248, 102066536, 102064776; prostaglandin-H2 D-isomerase / glutathione transferase: HPGDS (102070416); glutathione S-transferase kappa 1: GSTK1 (102068837).
* Aldophosphamide => Alcophosphamide. Aldophosphamide + NADH + H+ <=> Alcophosphamide + NAD+ (R08281, EC 1.1.1.1). Catalysed by S-(hydroxymethyl)glutathione dehydrogenase / alcohol dehydrogenase: 102072465; alcohol dehydrogenase 1/7: 102062647, 102072647, 102073003.
* Aldophosphamide => Carboxyphosphamide. Aldophosphamide + NAD+ + H2O <=> Carboxyphosphamide + NADH + H+ (R08282, EC 1.2.1.5). Catalysed by aldehyde dehydrogenase (NAD(P)+): ALDH3B1 (102071679).
* Aldophosphamide => Carboxyphosphamide. Aldophosphamide + NADP+ + H2O <=> Carboxyphosphamide + NADPH + H+ (R08283, EC 1.2.1.5). Catalysed by aldehyde dehydrogenase (NAD(P)+): ALDH3B1.
* 2-Phenyl-1,3-propanediol monocarbamate => 3-Carbamoyl-2-phenylpropionaldehyde. 2-Phenyl-1,3-propanediol monocarbamate + NAD+ <=> 3-Carbamoyl-2-phenylpropionaldehyde + NADH + H+ (R08306, EC 1.1.1.1). Catalysed by S-(hydroxymethyl)glutathione dehydrogenase / alcohol dehydrogenase: 102072465; alcohol dehydrogenase 1/7: 102062647, 102072647, 102073003.
* 3-Carbamoyl-2-phenylpropionaldehyde => 3-Carbamoyl-2-phenylpropionic acid. 3-Carbamoyl-2-phenylpropionaldehyde + NAD+ + H2O <=> 3-Carbamoyl-2-phenylpropionic acid + NADH + H+ (R08307, EC 1.2.1.5). Catalysed by aldehyde dehydrogenase (NAD(P)+): ALDH3B1.
* 4-Hydroxy-5-phenyltetrahydro-1,3-oxazin-2-one => 5-Phenyl-1,3-oxazinane-2,4-dione. 4-Hydroxy-5-phenyltetrahydro-1,3-oxazin-2-one + NAD+ <=> 5-Phenyl-1,3-oxazinane-2,4-dione + NADH + H+ (R08310, EC 1.1.1.1). Catalysed by S-(hydroxymethyl)glutathione dehydrogenase / alcohol dehydrogenase: 102072465; alcohol dehydrogenase 1/7: 102062647, 102072647, 102073003.
* Didemethylcitalopram => Citalopram aldehyde. Didemethylcitalopram + H2O + Oxygen <=> Citalopram aldehyde + Ammonia + Hydrogen peroxide (R08348, EC 1.4.3.4). Catalysed by monoamine oxidase: MAOB (102072537), 102072722.
* Citalopram aldehyde => Citalopram propionic acid. Citalopram aldehyde + H2O + Oxygen <=> Citalopram propionic acid + Hydrogen peroxide (R08349, EC 1.2.3.1). Catalysed by aldehyde oxidase: AOX1 (102060431).
* Demethylcitalopram => Citalopram aldehyde. Demethylcitalopram + Oxygen + H2O <=> Citalopram aldehyde + Methylamine + Hydrogen peroxide (R08347, EC 1.4.3.4). Catalysed by monoamine oxidase: MAOB, 102072722.
* Citalopram (USP/INN) => Citalopram aldehyde. Citalopram + Oxygen + H2O <=> Citalopram aldehyde + Dimethylamine + Hydrogen peroxide (R08346, EC 1.4.3.4). Catalysed by monoamine oxidase: MAOB, 102072722.
